A KEGG organism pathway
Organism: Cebus imitator (Panamanian white-faced capuchin) (Eukaryotes > Animals > Mammals > Primates)
The steps and any description are KEGG's general ones. This genome's genes are matched to them by orthology.

## Genes
  119470014: small subunit 18S ribosomal RNA [K01979]
  119470015: large subunit 28S/25S ribosomal RNA [K01982]
  MRPL1 (108312245): large subunit ribosomal protein L1 [K02863]
  MRPL10 (108281490): large subunit ribosomal protein L10 [K02864]
  108302399: large subunit ribosomal protein L10 [K02864]
  108301976: 60S ribosomal protein L10a-like [K02865]
  108312561: 60S ribosomal protein L10a-like [K02865]
  108286311: 60S ribosomal protein L10-like [K02866]
  RPL10 (108298087): 60S ribosomal protein L10 isoform X1 [K02866]
  MRPL11 (108310212): large subunit ribosomal protein L11 [K02867]
  RPL11 (108308641): large subunit ribosomal protein L11e [K02868]
  108285868: 60S ribosomal protein L12-like [K02870]
  108296801: 60S ribosomal protein L12-like [K02870]
  108299417: 60S ribosomal protein L12-like [K02870]
  108307498: 60S ribosomal protein L12-like [K02870]
  RPL13 (108292830): large subunit ribosomal protein L13e [K02873]
  MRPL14 (108317149): large subunit ribosomal protein L14 [K02874]
  108293743: large subunit ribosomal protein L14e [K02875]
  RPL14 (108312805): large subunit ribosomal protein L14e [K02875]
  MRPL15 (108306712): large subunit ribosomal protein L15 [K02876]
  108296390: 60S ribosomal protein L15-like [K02877]
  MRPL16 (108282858): large subunit ribosomal protein L16 [K02878]
  MRPL17 (108288317): large subunit ribosomal protein L17 [K02879]
  MRPL18 (108310927): large subunit ribosomal protein L18 [K02881]
  RPL18A (108284531): large subunit ribosomal protein L18Ae [K02882]
  108294575: large subunit ribosomal protein L18Ae [K02882]
  RPL18 (108283887): large subunit ribosomal protein L18e [K02883]
  MRPL2 (108317120): large subunit ribosomal protein L2 [K02886]
  MRPL20 (108313934): large subunit ribosomal protein L20 [K02887]
  MRPL21 (108294135): large subunit ribosomal protein L21 [K02888]
  108303656: 60S ribosomal protein L21-like [K02889]
  MRPL22 (108312581): large subunit ribosomal protein L22 [K02890]
  108281973: 60S ribosomal protein L22-like [K02891]
  108290008: 60S ribosomal protein L22-like [K02891]
  MRPL23 (108297746): large subunit ribosomal protein L23 [K02892]
  108297085: 60S ribosomal protein L23a-like [K02893]
  108303472: 60S ribosomal protein L23a [K02893]
  RPL23A (108313654): 60S ribosomal protein L23a [K02893]
  108315165: 60S ribosomal protein L23a-like [K02893]
  108318196: 60S ribosomal protein L23a-like [K02893]
  MRPL24 (108290254): large subunit ribosomal protein L24 [K02895]
  108284720: 60S ribosomal protein L26-like [K02898]
  108285808: 60S ribosomal protein L26-like [K02898]
  108287080: 60S ribosomal protein L26-like [K02898]
  108287682: 60S ribosomal protein L26-like [K02898]
  108289209: 60S ribosomal protein L26-like [K02898]
  108289350: 60S ribosomal protein L26-like [K02898]
  108290150: 60S ribosomal protein L26-like [K02898]
  108295787: 60S ribosomal protein L26-like [K02898]
  108298578: 60S ribosomal protein L26-like [K02898]
  108311984: 60S ribosomal protein L26-like [K02898]
  108306964: large subunit ribosomal protein L27 [K02899]
  MRPL27 (108312299): large subunit ribosomal protein L27 [K02899]
  108287065: 60S ribosomal protein L27a-like [K02900]
  RPL27 (108289791): 60S ribosomal protein L27 [K02901]
  MRPL28 (108290856): large subunit ribosomal protein L28 [K02902]
  108282885: 60S ribosomal protein L28-like [K02903]
  108292249: 60S ribosomal protein L29-like [K02905]
  108306464: 60S ribosomal protein L29-like [K02905]
  MRPL3 (108290376): large subunit ribosomal protein L3 [K02906]
  MRPL30 (108296742): large subunit ribosomal protein L30 [K02907]
  108315421: large subunit ribosomal protein L30 [K02907]
  108306047: 60S ribosomal protein L30-like [K02908]
  108314852: 60S ribosomal protein L31-like [K02910]
  RPL31 (108317446): 60S ribosomal protein L31 isoform X2 [K02910]
  MRPL32 (108292869): large subunit ribosomal protein L32 [K02911]
  108293627: 60S ribosomal protein L32-like [K02912]
  108303141: 60S ribosomal protein L32-like [K02912]
  108305630: 60S ribosomal protein L32-like [K02912]
  108308351: 60S ribosomal protein L32-like [K02912]
  108312591: 60S ribosomal protein L32-like [K02912]
  108318361: 60S ribosomal protein L32-like [K02912]
  MRPL33 (108315981): large subunit ribosomal protein L33 [K02913]
  MRPL34 (108284510): large subunit ribosomal protein L34 [K02914]
  108294674: large subunit ribosomal protein L35 [K02916]
  MRPL35 (108309999): large subunit ribosomal protein L35 [K02916]
  108302211: large subunit ribosomal protein L35e [K02918]
  RPL35 (108317696): large subunit ribosomal protein L35e [K02918]
  MRPL36 (108294189): large subunit ribosomal protein L36 [K02919]
  108289079: 60S ribosomal protein L36-like [K02920]
  108300968: 60S ribosomal protein L36-like [K02920]
  108303717: 60S ribosomal protein L36-like [K02920]
  108305898: 60S ribosomal protein L36-like [K02920]
  108318027: 60S ribosomal protein L36-like [K02920]
  119469608: 60S ribosomal protein L36-like [K02920]
  108290574: 60S ribosomal protein L37a-like [K02921]
  108301092: 60S ribosomal protein L37a-like [K02921]
  108306153: 60S ribosomal protein L37a [K02921]
  108306714: 60S ribosomal protein L37a-like [K02921]
  RPL37A (108308908): 60S ribosomal protein L37a [K02921]
  108291592: 60S ribosomal protein L37-like [K02922]
  108294614: 60S ribosomal protein L37-like [K02922]
  108300293: 60S ribosomal protein L37-like [K02922]
  108301204: 60S ribosomal protein L37-like [K02922]
  108302737: 60S ribosomal protein L37-like [K02922]
  108306863: 60S ribosomal protein L37-like [K02922]
  108308301: 60S ribosomal protein L37-like [K02922]
  108308578: 60S ribosomal protein L37-like [K02922]
  108312363: 60S ribosomal protein L37-like [K02922]
  108317562: 60S ribosomal protein L37-like [K02922]
  108300163: large subunit ribosomal protein L38e [K02923]
  RPL38 (108309359): large subunit ribosomal protein L38e [K02923]
  108283231: 60S ribosomal protein L39-like [K02924]
  108287804: 60S ribosomal protein L39-like [K02924]
  108293445: 60S ribosomal protein L39 [K02924]
  108302037: 60S ribosomal protein L39-like [K02924]
  108291326: LOW QUALITY PROTEIN: 60S ribosomal protein L3 [K02925]
  MRPL4 (108283689): large subunit ribosomal protein L4 [K02926]
  108282363: ubiquitin-large subunit ribosomal protein L40e [K02927]
  108282623: ubiquitin-large subunit ribosomal protein L40e [K02927]
  UBA52 (108284560): ubiquitin-60S ribosomal protein L40 [K02927]
  108292298: ubiquitin-large subunit ribosomal protein L40e [K02927]
  108304629: ubiquitin-large subunit ribosomal protein L40e [K02927]
  RPL41 (119473583): large subunit ribosomal protein L41e [K02928]
  108299441: 60S ribosomal protein L36a-like [K02929]
  108304522: 60S ribosomal protein L36a-like [K02929]
  108304523: 60S ribosomal protein L36a-like [K02929]
  108285056: 60S ribosomal protein L5-like [K02932]
  108287538: 60S ribosomal protein L5-like [K02932]
  108294332: 60S ribosomal protein L5-like [K02932]
  108296707: 60S ribosomal protein L5 [K02932]
  RPL5 (108315008): LOW QUALITY PROTEIN: 60S ribosomal protein L5 [K02932]
  108301011: 60S ribosomal protein L6-like [K02934]
  108306696: 60S ribosomal protein L6-like [K02934]
  MRPL12 (108301669): large subunit ribosomal protein L7/L12 [K02935]
  108282435: LOW QUALITY PROTEIN: 60S ribosomal protein L7a [K02936]
  108282558: 60S ribosomal protein L7a-like [K02936]
  108282809: 60S ribosomal protein L7a-like [K02936]
  108286715: 60S ribosomal protein L7a [K02936]
  108287806: 60S ribosomal protein L7a-like [K02936]
  108291480: 60S ribosomal protein L7a-like [K02936]
  108296220: 60S ribosomal protein L7a [K02936]
  108298773: 60S ribosomal protein L7a-like [K02936]
  108300643: 60S ribosomal protein L7a-like [K02936]
  108301504: 60S ribosomal protein L7a-like [K02936]
  108302029: 60S ribosomal protein L7a-like [K02936]
  108304720: 60S ribosomal protein L7a-like [K02936]
  108305610: 60S ribosomal protein L7a-like [K02936]
  108306384: 60S ribosomal protein L7a-like [K02936]
  108308691: 60S ribosomal protein L7a-like [K02936]
  108309116: 60S ribosomal protein L7a-like [K02936]
  108309383: 60S ribosomal protein L7a-like [K02936]
  108311303: 60S ribosomal protein L7a-like [K02936]
  108311971: 60S ribosomal protein L7a-like [K02936]
  108312773: 60S ribosomal protein L7a-like [K02936]
  108313224: 60S ribosomal protein L7a-like [K02936]
  108314831: 60S ribosomal protein L7a-like [K02936]
  108317232: 60S ribosomal protein L7a-like [K02936]
  108317943: 60S ribosomal protein L7a-like [K02936]
  108302243: 60S ribosomal protein L7-like [K02937]
  108296661: large subunit ribosomal protein L8e [K02938]
  RPL8 (108297676): large subunit ribosomal protein L8e [K02938]
  MRPL9 (108316415): large subunit ribosomal protein L9 [K02939]
  RPLP0 (108290421): large subunit ribosomal protein LP0 [K02941]
  108299532: large subunit ribosomal protein LP0 [K02941]
  108301922: 60S acidic ribosomal protein P1 [K02942]
  RPLP2 (108288773): large subunit ribosomal protein LP2 [K02943]
  MRPS11 (108287610): small subunit ribosomal protein S11 [K02948]
  108297464: small subunit ribosomal protein S11 [K02948]
  RPS11 (108283941): 40S ribosomal protein S11 [K02949]
  108292391: 40S ribosomal protein S11-like [K02949]
  108303278: 40S ribosomal protein S11-like [K02949]
  MRPS12 (108287875): small subunit ribosomal protein S12 [K02950]
  MRPS14 (108305359): small subunit ribosomal protein S14 [K02954]
  RPS14 (108293536): small subunit ribosomal protein S14e [K02955]
  MRPS15 (108290073): small subunit ribosomal protein S15 [K02956]
  108281655: 40S ribosomal protein S15a-like [K02957]
  108283272: 40S ribosomal protein S15a-like [K02957]
  108286325: 40S ribosomal protein S15a-like [K02957]
  108292986: 40S ribosomal protein S15a-like [K02957]
  108297112: 40S ribosomal protein S15a-like [K02957]
  108297129: 40S ribosomal protein S15a-like [K02957]
  MRPS16 (108304012): small subunit ribosomal protein S16 [K02959]
  RPS16 (108285698): small subunit ribosomal protein S16e [K02960]
  108299059: small subunit ribosomal protein S16e [K02960]
  MRPS17 (108294483): small subunit ribosomal protein S17 [K02961]
  RPS17 (108285243): 40S ribosomal protein S17 [K02962]
  108294668: 40S ribosomal protein S17-like [K02962]
  108293257: 28S ribosomal protein S18c, mitochondrial-like isoform X2 [K02963]
  MRPS18C (108305568): 28S ribosomal protein S18c, mitochondrial isoform X1 [K02963]
  108286789: 40S ribosomal protein S18-like [K02964]
  108288755: 40S ribosomal protein S18-like [K02964]
  RPS19 (108285759): small subunit ribosomal protein S19e [K02966]
  MRPS2 (108292281): small subunit ribosomal protein S2 [K02967]
  108292121: LOW QUALITY PROTEIN: 40S ribosomal protein S20-like [K02969]
  108299055: 40S ribosomal protein S20-like [K02969]
  108310918: 40S ribosomal protein S20-like [K02969]
  108312423: 40S ribosomal protein S20-like [K02969]
  108291194: small subunit ribosomal protein S21 [K02970]
  108283732: 40S ribosomal protein S24-like [K02974]
  108289389: 40S ribosomal protein S24-like [K02974]
  108298260: 40S ribosomal protein S24-like [K02974]
  108298333: 40S ribosomal protein S24-like [K02974]
  108300736: 40S ribosomal protein S24 isoform X3 [K02974]
  108303086: 40S ribosomal protein S24-like [K02974]
  108310440: 40S ribosomal protein S24 [K02974]
  108311615: 40S ribosomal protein S24-like [K02974]
  108311994: 40S ribosomal protein S24-like [K02974]
  108283281: ubiquitin-40S ribosomal protein S27a-like [K02977]
  108285114: ubiquitin-40S ribosomal protein S27a-like [K02977]
  108290397: ubiquitin-40S ribosomal protein S27a-like [K02977]
  108299046: ubiquitin-40S ribosomal protein S27a-like [K02977]
  108305407: ubiquitin-40S ribosomal protein S27a-like [K02977]
  108305537: ubiquitin-40S ribosomal protein S27a-like [K02977]
  108306503: ubiquitin-40S ribosomal protein S27a-like [K02977]
  RPS27A (108313818): ubiquitin-40S ribosomal protein S27a [K02977]
  108315963: ubiquitin-40S ribosomal protein S27a-like [K02977]
  108305633: 40S ribosomal protein S27-like [K02978]
  RPS28 (108283642): 40S ribosomal protein S28 [K02979]
  108284980: 40S ribosomal protein S28-like [K02979]
  108306853: 40S ribosomal protein S28-like [K02979]
  108283091: 40S ribosomal protein S29-like [K02980]
  108290845: 40S ribosomal protein S29-like [K02980]
  108301534: 40S ribosomal protein S29 [K02980]
  108304399: 40S ribosomal protein S29-like [K02980]
  108285317: 40S ribosomal protein S2-like [K02981]
  108286318: 40S ribosomal protein S2-like [K02981]
  108292971: 40S ribosomal protein S2-like [K02981]
  108293572: 40S ribosomal protein S2 [K02981]
  FAU (108310256): small subunit ribosomal protein S30e [K02983]
  108296119: 40S ribosomal protein S3a [K02984]
  108297680: 40S ribosomal protein S3a [K02984]
  108300818: 40S ribosomal protein S3a-like [K02984]
  RPS3 (108307596): small subunit ribosomal protein S3e [K02985]
  108282798: 40S ribosomal protein S4, X isoform-like [K02987]
  108312877: 40S ribosomal protein S4, X isoform-like [K02987]
  MRPS5 (108297072): small subunit ribosomal protein S5 [K02988]
  RPS5 (108289966): small subunit ribosomal protein S5e [K02989]
  108292063: small subunit ribosomal protein S5e [K02989]
  MRPS6 (108302534): small subunit ribosomal protein S6 [K02990]
  108318021: small subunit ribosomal protein S6 [K02990]
  108282470: small subunit ribosomal protein S6e [K02991]
  RPS6 (108284011): 40S ribosomal protein S6 [K02991]
  108304333: small subunit ribosomal protein S6e [K02991]
  119472440: small subunit ribosomal protein S6e [K02991]
  MRPS7 (108309413): small subunit ribosomal protein S7 [K02992]
  108291510: 40S ribosomal protein S7-like [K02993]
  RPS7 (108313554): 40S ribosomal protein S7 [K02993]
  108281374: 40S ribosomal protein S8-like [K02995]
  108299543: LOW QUALITY PROTEIN: 40S ribosomal protein S8-like [K02995]
  RPS8 (108312691): 40S ribosomal protein S8 [K02995]
  MRPS9 (108312924): small subunit ribosomal protein S9 [K02996]
  RPS9 (108282145): small subunit ribosomal protein S9e [K02997]
  108281242: 40S ribosomal protein SA-like [K02998]
  RPSA (108289085): 40S ribosomal protein SA [K02998]
  108292515: 40S ribosomal protein SA-like [K02998]
  108290422: LOW QUALITY PROTEIN: receptor of activated protein C kinase 1-like [K14753]
  108292654: receptor of activated protein C kinase 1 [K14753]
  MRPL58 (108309393): peptidyl-tRNA hydrolase ICT1, mitochondrial isoform X1 [K15033; EC 3.1.1.29]
  AURKAIP1 (108313933): LOW QUALITY PROTEIN: aurora kinase A-interacting protein [K16830]
  MRPS22 (108300796): small subunit ribosomal protein S22 [K17401]
  MRPS23 (108311435): small subunit ribosomal protein S23 [K17402]
  MRPS24 (108293798): small subunit ribosomal protein S24 [K17403]
  MRPS25 (108286927): small subunit ribosomal protein S25 [K17404]
  MRPS26 (108286756): small subunit ribosomal protein S26 [K17405]
  MRPS27 (108303687): small subunit ribosomal protein S27 [K17406]
  108301915: small subunit ribosomal protein S28 [K17407]
  DAP3 (108290205): small subunit ribosomal protein S29 [K17408]
  MRPS30 (108307738): small subunit ribosomal protein S30 [K17409]
  MRPS31 (108313884): small subunit ribosomal protein S31 [K17410]
  MRPS33 (108283422): small subunit ribosomal protein S33 [K17411]
  MRPS34 (108291010): small subunit ribosomal protein S34 [K17412]
  MRPS35 (108288197): small subunit ribosomal protein S35 [K17413]
  KGD4 (108303658): small subunit ribosomal protein S36 [K17414]
  MRPL37 (108286542): large subunit ribosomal protein L37 [K17418]
  MRPL38 (108309442): large subunit ribosomal protein L38 [K17419]
  MRPL39 (108313495): large subunit ribosomal protein L39 [K17420]
  MRPL41 (108287233): large subunit ribosomal protein L41 [K17422]
  MRPL43 (108306354): large subunit ribosomal protein L43 [K17424]
  MRPL44 (108304723): large subunit ribosomal protein L44 [K17425; EC 3.1.26.-]
  MRPL46 (108287609): large subunit ribosomal protein L46 [K17427]
  MRPL47 (108287737): large subunit ribosomal protein L47 [K17428]
  108296900: large subunit ribosomal protein L48 [K17429]
  MRPL48 (108307557): large subunit ribosomal protein L48 [K17429]
  MRPL49 (108310255): large subunit ribosomal protein L49 [K17430]
  MRPL50 (108303853): large subunit ribosomal protein L50 [K17431]
  MRPL51 (108316337): large subunit ribosomal protein L51 [K17432]
  MRPL52 (108315349): large subunit ribosomal protein L52 [K17433]
  MRPL54 (108288463): large subunit ribosomal protein L54 [K17435]
  MRPL55 (108306907): large subunit ribosomal protein L55 [K17436]
  PTCD3 (108309997): pentatricopeptide repeat domain-containing protein 3 (small subunit ribosomal protein S39) [K17659]

This pathway is Ribosome - Cebus imitator (Panamanian white-faced capuchin).
KEGG pathway cimi03010
Class: Genetic Information Processing > Translation
